AMP biosynthesis via salvage pathway in Aspergillus uvarum CBS 121591

Class: Purine metabolism. Proteins placed by automatic annotation (unreviewed entries).

Sub-pathway: AMP from adenine
Step 1 of 1: adenine phosphoribosyltransferase (EC 2.4.2.7). Genes: BO82DRAFT_350057 (A0A319E7A1)
  AMP + diphosphate = 5-phospho-alpha-D-ribose 1-diphosphate + adenine [RHEA:16609]

Sub-pathway: AMP from adenosine
Step 1 of 1: adenosine kinase (EC 2.7.1.20). Genes: BO82DRAFT_350258 (A0A319CM39)
  adenosine + ATP = AMP + ADP + H(+) [RHEA:20824]
